Organism: Rattus norvegicus (translated from human by orthology)
Evidence: text mining, prediction, high-throughput screens or automatic expansion of pathway diagrams; not curated as such by hand

Text-mined or predicted regulation:
- Transcription factors without a cited paper, each regulates transcription of [this gene product]: A0A8I5ZMQ8 [ARACNe-GTEx, PAZAR, DoRothEA confidence D]; E2f4, Esr1, Ets1, Fos, Foxa1, Foxp1, Gata3, Spi1, Tfap2c [PAZAR, DoRothEA confidence D]

Target: Prdm4
Identifier: F1LPR7